DTDP-L-rhamnose biosynthesis in Roseinatronobacter bogoriensis subsp. barguzinensis

Class: Carbohydrate biosynthesis. Proteins placed by automatic annotation (unreviewed entries).

Member: dTDP-4-dehydrorhamnose 3,5-epimerase (EC 5.1.3.13). Genes: rfbC (BG454_07180, A0A2K8K840), rfbC (BG454_07330, A0A2K8KFU4)
  dTDP-4-dehydro-6-deoxy-alpha-D-glucose = dTDP-4-dehydro-beta-L-rhamnose [RHEA:16969]
Member: dTDP-4-dehydrorhamnose reductase (EC 1.1.1.133). Genes: rfbD (BG454_07170, A0A2K8KHK4)
  dTDP-beta-L-rhamnose + NADP(+) = dTDP-4-dehydro-beta-L-rhamnose + NADPH + H(+) [RHEA:21796]
